A KEGG organism pathway
Organism: Ralstonia pickettii DTP0602 (Prokaryotes > Bacteria > Betaproteobacteria > Ralstonia)
Projected from a reference pathway through KEGG orthologs, so not all of it need apply to this organism.

Interactions and regulation (reference wiring, genes placed by orthology)
Key: -> activation, -| inhibition, => induced expression, =| repressed expression, --- binding, -+- dissociation, ..> indirect effect, -/- lost interaction, ... state change.
N234_17605 [MMAB] -> Cob(II)alamin (binding/association)
Cobamide coenzyme -> N234_21535 [MUT]

Genes
N234_17605: ATP--cobalamin adenosyltransferase [K00798; EC 2.5.1.17]
N234_21535: methylmalonyl-CoA mutase [K01847; EC 5.4.99.2]
N234_00540: 5-methyltetrahydrofolate--homocysteine methyltransferase [K00548; EC 2.1.1.13]
N234_00545: 5-methyltetrahydrofolate--homocysteine methyltransferase [K00548; EC 2.1.1.13]

This pathway is Cobalamin transport and metabolism - Ralstonia pickettii DTP0602.
KEGG pathway rpj04980
Class: Organismal Systems > Digestive system
